L-threonine biosynthesis in Albidovulum denitrificans

Class: Amino-acid biosynthesis. Proteins placed by automatic annotation (unreviewed entries).

Sub-pathway: L-threonine from L-aspartate
Step 1 of 5: aspartate kinase (EC 2.7.2.4). Genes: LX70_01103 (A0A2S8SF18)
  L-aspartate + ATP = 4-phospho-L-aspartate + ADP [RHEA:23776]
Step 2 of 5: aspartate-semialdehyde dehydrogenase (EC 1.2.1.11). Genes: asd (LX70_03852, A0A2S8RYS4)
  L-aspartate 4-semialdehyde + phosphate + NADP(+) = 4-phospho-L-aspartate + NADPH + H(+) [RHEA:24284]
Step 5 of 5: threonine synthase (EC 4.2.3.1). Genes: LX70_01203 (A0A2S8S9B8)
  O-phospho-L-homoserine + H2O = L-threonine + phosphate [RHEA:10840]

Not placed at a step:
Other members. Genes: LX70_00882 (A0A2S8SDY4)
